L-leucine biosynthesis in Mucilaginibacter robiniae

Class: Amino-acid biosynthesis. Proteins placed by automatic annotation (unreviewed entries).

Sub-pathway: L-leucine from 3-methyl-2-oxobutanoate
Step 2 of 4: 3-isopropylmalate dehydratase (EC 4.2.1.33). Genes: leuC (HH214_14020, A0A7L5E3C8), leuD (HH214_14010, A0A7L5E942)
  (2R,3S)-3-isopropylmalate = (2S)-2-isopropylmalate [RHEA:32287]
Step 3 of 4: 3-isopropylmalate dehydrogenase (EC 1.1.1.85). Genes: leuB (HH214_14005, A0A7L5E7Q6)
  (2R,3S)-3-isopropylmalate + NAD(+) = 4-methyl-2-oxopentanoate + CO2 + NADH [RHEA:32271]
Step 4 of 4: branched-chain-amino-acid transaminase (EC 2.6.1.42). Genes: HH214_16685 (A0A7L5E456)
  L-valine + 2-oxoglutarate = 3-methyl-2-oxobutanoate + L-glutamate [RHEA:24813]
  L-leucine + 2-oxoglutarate = 4-methyl-2-oxopentanoate + L-glutamate [RHEA:18321]
  L-isoleucine + 2-oxoglutarate = (S)-3-methyl-2-oxopentanoate + L-glutamate [RHEA:24801]
